Pathway: Starch and sucrose metabolism - Aggregatimonas sangjinii
KEGG pathway asag00500
Organism: Aggregatimonas sangjinii (Prokaryotes > Bacteria > Bacteroidota > Aggregatimonas)
Derived from the reference map by orthology, which does not show that the pathway is active here.
Class: Metabolism > Carbohydrate metabolism

Reactions
ADP-glucose => Amylose. ADP-glucose + Amylose <=> ADP + Amylose (R02421, EC 2.4.1.21). Catalysed by starch synthase: FGM00_13310, FGM00_19290.
Amylose <=> Starch (R02110, EC 2.4.1.18). Catalysed by 1,4-alpha-glucan branching enzyme: glgB (FGM00_04310).
D-Glucose 1-phosphate <=> D-Glucose 6-phosphate (R08639, EC 5.4.2.2). Catalysed by phosphoglucomutase: FGM00_09665.
beta-D-Glucose 1-phosphate <=> D-Glucose 6-phosphate (R11310, EC 5.4.2.6). Catalysed by beta-phosphoglucomutase: pgmB (FGM00_00365).
D-Glucose 6-phosphate <=> D-Fructose 6-phosphate (R00771, EC 5.3.1.9). Catalysed by glucose-6-phosphate isomerase: FGM00_19150.
UDP-glucose + D-Glucose 6-phosphate => alpha,alpha'-Trehalose 6-phosphate. UDP-glucose + alpha-D-Glucose 6-phosphate <=> UDP + alpha,alpha'-Trehalose 6-phosphate (R02737, EC 2.4.1.15). Catalysed by trehalose 6-phosphate synthase/phosphatase: FGM00_09855.
alpha,alpha'-Trehalose 6-phosphate => alpha,alpha-Trehalose. alpha,alpha'-Trehalose 6-phosphate + H2O <=> alpha,alpha-Trehalose + Orthophosphate (R02778, EC 3.1.3.12). Catalysed by trehalose 6-phosphate synthase/phosphatase: FGM00_09855.
Cellobiose => D-Glucose. Cellobiose + H2O <=> 2 D-Glucose (R00306, EC 3.2.1.21). Catalysed by beta-glucosidase: FGM00_05325.
Cellulose => Cellodextrin. Cellulose + H2O <=> Cellulose + Cellodextrin (R11307, EC 3.2.1.4). Catalysed by endoglucanase: FGM00_10360.
Cellodextrin => Cellobiose + D-Glucose. Cellodextrin + (n-2) H2O <=> (n-2) D-Glucose + Cellobiose (R02887, EC 3.2.1.21). Catalysed by beta-glucosidase: FGM00_05325.
Cellodextrin <=> Cellobiose (R11308, EC 3.2.1.4). Catalysed by endoglucanase: FGM00_10360.
Starch <=> Dextrin + Maltose (R02112, EC 3.2.1.1). Catalysed by alpha-amylase: FGM00_09435, FGM00_09895.
Maltose => D-Glucose. Maltose + H2O <=> 2 D-Glucose (R00028, EC 3.2.1.20). Catalysed by alpha-glucosidase: FGM00_04315.
Maltose => D-Glucose + beta-D-Glucose 1-phosphate. Maltose + Orthophosphate <=> D-Glucose + beta-D-Glucose 1-phosphate (R01555, EC 2.4.1.8). Catalysed by maltose phosphorylase: FGM00_00370.
Dextrin => D-Glucose. Dextrin + H2O <=> D-Glucose + Dextrin (R01791, EC 3.2.1.10). Catalysed by oligo-1,6-glucosidase: FGM00_04090, FGM00_11365.
Maltodextrin => Maltose. Maltodextrin + H2O <=> Maltose (R11262, EC 3.2.1.1). Catalysed by alpha-amylase: FGM00_09435, FGM00_09895.
Sucrose => D-Glucose + D-Fructose. Sucrose + H2O <=> D-Fructose + D-Glucose (R00801, EC 3.2.1.10, 3.2.1.20). Catalysed by oligo-1,6-glucosidase: FGM00_04090, FGM00_11365; alpha-glucosidase: FGM00_04315.
D-Fructose => D-Fructose 6-phosphate. ATP + D-Fructose <=> ADP + D-Fructose 6-phosphate (R00760, EC 2.7.1.4). Catalysed by fructokinase: FGM00_18870.
Sucrose => D-Fructose + Amylose. Sucrose + Amylose <=> D-Fructose + Amylose (R01823, EC 2.4.1.4). Catalysed by amylosucrase: FGM00_18865.
Isomaltose => D-Glucose. Isomaltose + H2O <=> alpha-D-Glucose + D-Glucose (R01718, EC 3.2.1.10). Catalysed by oligo-1,6-glucosidase: FGM00_04090, FGM00_11365.
beta-D-Glucoside => D-Glucose. beta-D-Glucoside + H2O <=> D-Glucose + ROH (R03527, EC 3.2.1.21). Catalysed by beta-glucosidase: FGM00_05325.
